Organism: Calypte anna. Proteins placed by automatic annotation (unreviewed entries).

Member: cholesterol 7alpha-monooxygenase (EC 1.14.14.23). Genes: N300_08404 (A0A091HWS3)
  cholesterol + reduced [NADPH--hemoprotein reductase] + O2 = 7alpha-hydroxycholesterol + oxidized [NADPH--hemoprotein reductase] + H2O + H(+) [RHEA:21812]

Pathway: bile acid biosynthesis (lipid metabolism) in Calypte anna.
